# Fatty acid biosynthesis - Bacillus haikouensis
KEGG pathway bhai00061
Organism: Bacillus haikouensis (Prokaryotes > Bacteria > Bacilli > Bacillus)
Genes are placed on KEGG's reference pathway by orthology. The organism may not use every step.
Class: Metabolism > Lipid metabolism

Fatty acid biosynthesis, elongation (module M00083, complete in this genome)
1) Acetyl-[acyl-carrier protein] + Malonyl-[acyl-carrier protein] => Acetoacetyl-[acp]. Acetyl-[acyl-carrier protein] + Malonyl-[acyl-carrier protein] <=> Acetoacetyl-[acp] + CO2 + Acyl-carrier protein (R04355, EC 2.3.1.179). Catalysed by 3-oxoacyl-[acyl-carrier-protein] synthase II: fabF (KJK41_07610).
2) Acetoacetyl-[acp] <=> (3R)-3-Hydroxybutanoyl-[acyl-carrier protein]. (3R)-3-Hydroxybutanoyl-[acyl-carrier protein] + NADP+ <=> Acetoacetyl-[acp] + NADPH + H+ (R04533, EC 1.1.1.100). Catalysed by 3-oxoacyl-[acyl-carrier protein] reductase: KJK41_09565, KJK41_13635, KJK41_04065, KJK41_05615, fabG (KJK41_07360), fabG (KJK41_09060).
3) (3R)-3-Hydroxybutanoyl-[acyl-carrier protein] <=> But-2-enoyl-[acyl-carrier protein]. (3R)-3-Hydroxybutanoyl-[acyl-carrier protein] <=> But-2-enoyl-[acyl-carrier protein] + H2O (R04428, EC 4.2.1.59). Catalysed by 3-hydroxyacyl-[acyl-carrier-protein] dehydratase: fabZ (KJK41_20675).
4) But-2-enoyl-[acyl-carrier protein] <=> Butyryl-[acp]. Butyryl-[acp] + NAD+ <=> But-2-enoyl-[acyl-carrier protein] + NADH + H+ (R04429, EC 1.3.1.9). Catalysed by enoyl-[acyl-carrier protein] reductase I: fabI (KJK41_07765); enoyl-[acyl-carrier protein] reductase II: KJK41_02270. Alternatively: Butyryl-[acp] + NADP+ <=> But-2-enoyl-[acyl-carrier protein] + NADPH + H+ (R04430, EC 1.3.1.10, 1.3.1.104). Catalysed by enoyl-[acyl-carrier protein] reductase I: fabI; enoyl-[acyl-carrier protein] reductase III: fabL (KJK41_06355).
5) Butyryl-[acp] + Malonyl-[acyl-carrier protein] => 3-Oxohexanoyl-[acp]. Butyryl-[acp] + Malonyl-[acyl-carrier protein] <=> 3-Oxohexanoyl-[acp] + CO2 + Acyl-carrier protein (R04952, EC 2.3.1.179). Catalysed by 3-oxoacyl-[acyl-carrier-protein] synthase II: fabF.
6) 3-Oxohexanoyl-[acp] <=> (3R)-3-Hydroxyhexanoyl-[acyl-carrier protein]. (3R)-3-Hydroxyhexanoyl-[acyl-carrier protein] + NADP+ <=> 3-Oxohexanoyl-[acp] + NADPH + H+ (R04953, EC 1.1.1.100). Catalysed by 3-oxoacyl-[acyl-carrier protein] reductase: KJK41_09565, KJK41_13635, KJK41_04065, KJK41_05615, fabG.
7) (3R)-3-Hydroxyhexanoyl-[acyl-carrier protein] <=> trans-Hex-2-enoyl-[acp]. (3R)-3-Hydroxyhexanoyl-[acyl-carrier protein] <=> trans-Hex-2-enoyl-[acp] + H2O (R04954, EC 4.2.1.59). Catalysed by 3-hydroxyacyl-[acyl-carrier-protein] dehydratase: fabZ.
8) trans-Hex-2-enoyl-[acp] <=> Hexanoyl-[acp]. Hexanoyl-[acp] + NAD+ <=> trans-Hex-2-enoyl-[acp] + NADH + H+ (R04955, EC 1.3.1.9). Catalysed by enoyl-[acyl-carrier protein] reductase I: fabI; enoyl-[acyl-carrier protein] reductase II: KJK41_02270. Alternatively: Hexanoyl-[acp] + NADP+ <=> trans-Hex-2-enoyl-[acp] + NADPH + H+ (R04956, EC 1.3.1.10, 1.3.1.104). Catalysed by enoyl-[acyl-carrier protein] reductase I: fabI; enoyl-[acyl-carrier protein] reductase III: fabL.
9) Hexanoyl-[acp] + Malonyl-[acyl-carrier protein] => 3-Oxooctanoyl-[acp]. Hexanoyl-[acp] + Malonyl-[acyl-carrier protein] <=> 3-Oxooctanoyl-[acp] + CO2 + Acyl-carrier protein (R04957, EC 2.3.1.179). Catalysed by 3-oxoacyl-[acyl-carrier-protein] synthase II: fabF.
10) 3-Oxooctanoyl-[acp] <=> (3R)-3-Hydroxyoctanoyl-[acyl-carrier protein]. (3R)-3-Hydroxyoctanoyl-[acyl-carrier protein] + NADP+ <=> 3-Oxooctanoyl-[acp] + NADPH + H+ (R04536, EC 1.1.1.100). Catalysed by 3-oxoacyl-[acyl-carrier protein] reductase: KJK41_09565, KJK41_13635, KJK41_04065, KJK41_05615, fabG.
11) (3R)-3-Hydroxyoctanoyl-[acyl-carrier protein] <=> trans-Oct-2-enoyl-[acp]. (3R)-3-Hydroxyoctanoyl-[acyl-carrier protein] <=> trans-Oct-2-enoyl-[acp] + H2O (R04537, EC 4.2.1.59). Catalysed by 3-hydroxyacyl-[acyl-carrier-protein] dehydratase: fabZ.
12) trans-Oct-2-enoyl-[acp] <=> Octanoyl-[acp]. Octanoyl-[acp] + NAD+ <=> trans-Oct-2-enoyl-[acp] + NADH + H+ (R04958, EC 1.3.1.9). Catalysed by enoyl-[acyl-carrier protein] reductase I: fabI; enoyl-[acyl-carrier protein] reductase II: KJK41_02270. Alternatively: Octanoyl-[acp] + NADP+ <=> trans-Oct-2-enoyl-[acp] + NADPH + H+ (R04959, EC 1.3.1.10, 1.3.1.104). Catalysed by enoyl-[acyl-carrier protein] reductase I: fabI; enoyl-[acyl-carrier protein] reductase III: fabL.
13) Octanoyl-[acp] + Malonyl-[acyl-carrier protein] => 3-Oxodecanoyl-[acp]. Octanoyl-[acp] + Malonyl-[acyl-carrier protein] <=> 3-Oxodecanoyl-[acp] + CO2 + Acyl-carrier protein (R04960, EC 2.3.1.179). Catalysed by 3-oxoacyl-[acyl-carrier-protein] synthase II: fabF.
14) 3-Oxodecanoyl-[acp] <=> (3R)-3-Hydroxydecanoyl-[acyl-carrier protein]. (3R)-3-Hydroxydecanoyl-[acyl-carrier protein] + NADP+ <=> 3-Oxodecanoyl-[acp] + NADPH (R04534, EC 1.1.1.100). Catalysed by 3-oxoacyl-[acyl-carrier protein] reductase: KJK41_09565, KJK41_13635, KJK41_04065, KJK41_05615, fabG.
15) (3R)-3-Hydroxydecanoyl-[acyl-carrier protein] <=> trans-Dec-2-enoyl-[acp]. (3R)-3-Hydroxydecanoyl-[acyl-carrier protein] <=> trans-Dec-2-enoyl-[acp] + H2O (R04535, EC 4.2.1.59). Catalysed by 3-hydroxyacyl-[acyl-carrier-protein] dehydratase: fabZ.
16) trans-Dec-2-enoyl-[acp] <=> Decanoyl-[acp]. Decanoyl-[acp] + NAD+ <=> trans-Dec-2-enoyl-[acp] + NADH + H+ (R04961, EC 1.3.1.9). Catalysed by enoyl-[acyl-carrier protein] reductase I: fabI; enoyl-[acyl-carrier protein] reductase II: KJK41_02270. Alternatively: Decanoyl-[acp] + NADP+ <=> trans-Dec-2-enoyl-[acp] + NADPH + H+ (R04962, EC 1.3.1.10, 1.3.1.104). Catalysed by enoyl-[acyl-carrier protein] reductase I: fabI; enoyl-[acyl-carrier protein] reductase III: fabL.
17) Decanoyl-[acp] + Malonyl-[acyl-carrier protein] => 3-Oxododecanoyl-[acp]. Decanoyl-[acp] + Malonyl-[acyl-carrier protein] <=> 3-Oxododecanoyl-[acp] + CO2 + Acyl-carrier protein (R04963, EC 2.3.1.179). Catalysed by 3-oxoacyl-[acyl-carrier-protein] synthase II: fabF.
18) 3-Oxododecanoyl-[acp] <=> (3R)-3-Hydroxydodecanoyl-[acyl-carrier protein]. (3R)-3-Hydroxydodecanoyl-[acyl-carrier protein] + NADP+ <=> 3-Oxododecanoyl-[acp] + NADPH + H+ (R04964, EC 1.1.1.100). Catalysed by 3-oxoacyl-[acyl-carrier protein] reductase: KJK41_09565, KJK41_13635, KJK41_04065, KJK41_05615, fabG.
19) (3R)-3-Hydroxydodecanoyl-[acyl-carrier protein] <=> trans-Dodec-2-enoyl-[acp]. (3R)-3-Hydroxydodecanoyl-[acyl-carrier protein] <=> trans-Dodec-2-enoyl-[acp] + H2O (R04965, EC 4.2.1.59). Catalysed by 3-hydroxyacyl-[acyl-carrier-protein] dehydratase: fabZ.
20) trans-Dodec-2-enoyl-[acp] <=> Dodecanoyl-[acyl-carrier protein]. Dodecanoyl-[acyl-carrier protein] + NAD+ <=> trans-Dodec-2-enoyl-[acp] + NADH + H+ (R04724, EC 1.3.1.9). Catalysed by enoyl-[acyl-carrier protein] reductase I: fabI; enoyl-[acyl-carrier protein] reductase II: KJK41_02270. Alternatively: Dodecanoyl-[acyl-carrier protein] + NADP+ <=> trans-Dodec-2-enoyl-[acp] + NADPH + H+ (R04725, EC 1.3.1.10, 1.3.1.104). Catalysed by enoyl-[acyl-carrier protein] reductase I: fabI; enoyl-[acyl-carrier protein] reductase III: fabL.
21) Dodecanoyl-[acyl-carrier protein] + Malonyl-[acyl-carrier protein] => 3-Oxotetradecanoyl-[acp]. Dodecanoyl-[acyl-carrier protein] + Malonyl-[acyl-carrier protein] <=> 3-Oxotetradecanoyl-[acp] + CO2 + Acyl-carrier protein (R04726, EC 2.3.1.179). Catalysed by 3-oxoacyl-[acyl-carrier-protein] synthase II: fabF.
22) 3-Oxotetradecanoyl-[acp] <=> (3R)-3-Hydroxytetradecanoyl-[acyl-carrier protein]. (3R)-3-Hydroxytetradecanoyl-[acyl-carrier protein] + NADP+ <=> 3-Oxotetradecanoyl-[acp] + NADPH + H+ (R04566, EC 1.1.1.100). Catalysed by 3-oxoacyl-[acyl-carrier protein] reductase: KJK41_09565, KJK41_13635, KJK41_04065, KJK41_05615, fabG.
23) (3R)-3-Hydroxytetradecanoyl-[acyl-carrier protein] <=> trans-Tetradec-2-enoyl-[acp]. (3R)-3-Hydroxytetradecanoyl-[acyl-carrier protein] <=> trans-Tetradec-2-enoyl-[acp] + H2O (R04568, EC 4.2.1.59). Catalysed by 3-hydroxyacyl-[acyl-carrier-protein] dehydratase: fabZ.
24) trans-Tetradec-2-enoyl-[acp] <=> Tetradecanoyl-[acp]. Tetradecanoyl-[acp] + NAD+ <=> trans-Tetradec-2-enoyl-[acp] + NADH + H+ (R04966, EC 1.3.1.9). Catalysed by enoyl-[acyl-carrier protein] reductase I: fabI; enoyl-[acyl-carrier protein] reductase II: KJK41_02270. Alternatively: Tetradecanoyl-[acp] + NADP+ <=> trans-Tetradec-2-enoyl-[acp] + NADPH + H+ (R04967, EC 1.3.1.10, 1.3.1.104). Catalysed by enoyl-[acyl-carrier protein] reductase I: fabI; enoyl-[acyl-carrier protein] reductase III: fabL.
25) Tetradecanoyl-[acp] + Malonyl-[acyl-carrier protein] => 3-Oxohexadecanoyl-[acp]. Tetradecanoyl-[acp] + Malonyl-[acyl-carrier protein] <=> 3-Oxohexadecanoyl-[acp] + CO2 + Acyl-carrier protein (R04968, EC 2.3.1.179). Catalysed by 3-oxoacyl-[acyl-carrier-protein] synthase II: fabF.
26) 3-Oxohexadecanoyl-[acp] <=> (3R)-3-Hydroxypalmitoyl-[acyl-carrier protein]. (3R)-3-Hydroxypalmitoyl-[acyl-carrier protein] + NADP+ <=> 3-Oxohexadecanoyl-[acp] + NADPH + H+ (R04543, EC 1.1.1.100). Catalysed by 3-oxoacyl-[acyl-carrier protein] reductase: KJK41_09565, KJK41_13635, KJK41_04065, KJK41_05615, fabG.
27) (3R)-3-Hydroxypalmitoyl-[acyl-carrier protein] <=> trans-Hexadec-2-enoyl-[acp]. (3R)-3-Hydroxypalmitoyl-[acyl-carrier protein] <=> trans-Hexadec-2-enoyl-[acp] + H2O (R04544, EC 4.2.1.59). Catalysed by 3-hydroxyacyl-[acyl-carrier-protein] dehydratase: fabZ.
28) trans-Hexadec-2-enoyl-[acp] <=> Hexadecanoyl-[acp]. Hexadecanoyl-[acp] + NAD+ <=> trans-Hexadec-2-enoyl-[acp] + NADH + H+ (R04969, EC 1.3.1.9). Catalysed by enoyl-[acyl-carrier protein] reductase I: fabI; enoyl-[acyl-carrier protein] reductase II: KJK41_02270. Alternatively: Hexadecanoyl-[acp] + NADP+ <=> trans-Hexadec-2-enoyl-[acp] + NADPH + H+ (R04970, EC 1.3.1.10, 1.3.1.104). Catalysed by enoyl-[acyl-carrier protein] reductase I: fabI; enoyl-[acyl-carrier protein] reductase III: fabL.

Fatty acid biosynthesis, initiation (module M00082, complete in this genome)
1) Acetyl-CoA <=> Malonyl-CoA. ATP + Acetyl-CoA + HCO3- <=> ADP + Orthophosphate + Malonyl-CoA (R00742, EC 6.4.1.2). Catalysed by acetyl-CoA carboxylase, biotin carboxylase subunit: accC (KJK41_15010), KJK41_08700; acetyl-CoA carboxylase carboxyl transferase subunit alpha: accA (KJK41_16780); acetyl-CoA carboxylase carboxyl transferase subunit beta: accD (KJK41_16785); acetyl-CoA carboxylase biotin carboxyl carrier protein: accB (KJK41_15015), KJK41_08705.
2) Malonyl-CoA => Malonyl-[acyl-carrier protein]. Malonyl-CoA + Acyl-carrier protein <=> CoA + Malonyl-[acyl-carrier protein] (R01626, EC 2.3.1.39). Catalysed by [acyl-carrier-protein] S-malonyltransferase: fabD (KJK41_09055).
3) From the substrate of step 1: Acetyl-CoA => Acetyl-[acyl-carrier protein]. Reaction R01624. No gene is listed for this step.
4) Acetyl-[acyl-carrier protein] + Malonyl-[acyl-carrier protein] => Acetoacetyl-[acp]. Reaction R04355 (fabF), as in step 1 of module M00083.
* Alternative to steps 3-4: Acetyl-CoA + Malonyl-[acyl-carrier protein] => Acetoacetyl-[acp]. Acetyl-CoA + Malonyl-[acyl-carrier protein] <=> Acetoacetyl-[acp] + CoA + CO2 (R10707, EC 2.3.1.180). Catalysed by 3-oxoacyl-[acyl-carrier-protein] synthase III: KJK41_07350, KJK41_07605.

Further reactions
* Hexadecanoic acid => Palmitoyl-CoA. ATP + Hexadecanoic acid + CoA <=> AMP + Palmitoyl-CoA + Diphosphate (R01280, EC 6.2.1.3). Catalysed by long-chain-fatty-acid---CoA ligase: KJK41_16520, KJK41_07245.
* Acyl-[acyl-carrier protein] + Malonyl-[acyl-carrier protein] => 3-Oxoacyl-[acyl-carrier protein]. Acyl-[acyl-carrier protein] + Malonyl-[acyl-carrier protein] <=> 3-Oxoacyl-[acyl-carrier protein] + CO2 + Acyl-carrier protein (R02768, EC 2.3.1.179). Catalysed by 3-oxoacyl-[acyl-carrier-protein] synthase II: fabF.
* 3-Oxoacyl-[acyl-carrier protein] <=> (3R)-3-Hydroxyacyl-[acyl-carrier protein]. (3R)-3-Hydroxyacyl-[acyl-carrier protein] + NADP+ <=> 3-Oxoacyl-[acyl-carrier protein] + NADPH + H+ (R02767, EC 1.1.1.100). Catalysed by 3-oxoacyl-[acyl-carrier protein] reductase: KJK41_09565, KJK41_13635, KJK41_04065, KJK41_05615, fabG.
* (3R)-3-Hydroxyacyl-[acyl-carrier protein] <=> trans-2,3-Dehydroacyl-[acyl-carrier protein]. (3R)-3-Hydroxyacyl-[acyl-carrier protein] <=> trans-2,3-Dehydroacyl-[acyl-carrier protein] + H2O (R10208, EC 4.2.1.59). Catalysed by 3-hydroxyacyl-[acyl-carrier-protein] dehydratase: fabZ.
* trans-2,3-Dehydroacyl-[acyl-carrier protein] <=> Acyl-[acyl-carrier protein]. Acyl-[acyl-carrier protein] + NAD+ <=> trans-2,3-Dehydroacyl-[acyl-carrier protein] + NADH + H+ (R01403, EC 1.3.1.9). Catalysed by enoyl-[acyl-carrier protein] reductase I: fabI; enoyl-[acyl-carrier protein] reductase II: KJK41_02270.
* trans-2,3-Dehydroacyl-[acyl-carrier protein] <=> Acyl-[acyl-carrier protein]. Acyl-[acyl-carrier protein] + NADP+ <=> trans-2,3-Dehydroacyl-[acyl-carrier protein] + NADPH + H+ (R01404, EC 1.3.1.10, 1.3.1.104). Catalysed by enoyl-[acyl-carrier protein] reductase I: fabI; enoyl-[acyl-carrier protein] reductase III: fabL.
* Hexadecanoyl-[acp] + Malonyl-[acyl-carrier protein] => 3-Oxostearoyl-[acp]. Hexadecanoyl-[acp] + Malonyl-[acyl-carrier protein] <=> 3-Oxostearoyl-[acp] + Acyl-carrier protein + CO2 (R07762, EC 2.3.1.179). Catalysed by 3-oxoacyl-[acyl-carrier-protein] synthase II: fabF.
* 3-Oxostearoyl-[acp] <=> (3R)-3-Hydroxyoctadecanoyl-[acyl-carrier protein]. 3-Oxostearoyl-[acp] + NADPH + H+ <=> (3R)-3-Hydroxyoctadecanoyl-[acyl-carrier protein] + NADP+ (R07763, EC 1.1.1.100). Catalysed by 3-oxoacyl-[acyl-carrier protein] reductase: KJK41_09565, KJK41_13635, KJK41_04065, KJK41_05615, fabG.
* (3R)-3-Hydroxyoctadecanoyl-[acyl-carrier protein] <=> (2E)-Octadecenoyl-[acp]. (3R)-3-Hydroxyoctadecanoyl-[acyl-carrier protein] <=> (2E)-Octadecenoyl-[acp] + H2O (R07764, EC 2.3.1.-, 4.2.1.-). Catalysed by 3-hydroxyacyl-[acyl-carrier-protein] dehydratase: fabZ.
* (2E)-Octadecenoyl-[acp] <=> Octadecanoyl-[acyl-carrier protein]. (2E)-Octadecenoyl-[acp] + NADH + H+ <=> Octadecanoyl-[acyl-carrier protein] + NAD+ (R07765, EC 1.3.1.9). Catalysed by enoyl-[acyl-carrier protein] reductase I: fabI; enoyl-[acyl-carrier protein] reductase II: KJK41_02270.
* Long-chain fatty acid => Long-chain acyl-CoA. ATP + Long-chain fatty acid + CoA <=> AMP + Diphosphate + Long-chain acyl-CoA (R00390, EC 6.2.1.3). Catalysed by long-chain-fatty-acid---CoA ligase: KJK41_16520, KJK41_07245.

Other genes on the map
* acpP (KJK41_09065): acyl carrier protein [K02078]

Modules complete in this genome
* beta-Oxidation, acyl-CoA synthesis (M00086)
* Fatty acid biosynthesis, initiation (M00082)
* Fatty acid biosynthesis, elongation (M00083)
